MapMan bin: Multi-process regulation > SnRK1-kinase regulatory system > SnRK1 protein kinase complex > regulatory subunit gamma
Species: Gossypium hirsutum
Database: MapMan bin assignment (PLAZA 5.0)
Identifier: 27.3.1.3
Parent bin: Multi-process regulation > SnRK1-kinase regulatory system > SnRK1 protein kinase complex

Genes assigned to this bin (10):
- Gohir.A13G071600
- Gohir.D13G071900
- Gohir.A07G051400
- Gohir.A03G195700
- Gohir.D11G039700
- Gohir.A12G189100
- Gohir.D02G216800
- Gohir.D07G055800
- Gohir.D12G191400
- Gohir.A11G036200
